Type II secretion/Type IV pili in Clostridium perfringens ATCC 13124

Genome GCF_000013285.1 (Clostridia); 9 of 27 orthologous groups present.

- GspE, Type II secretion system/type IV pilus assembly ATPase GspE/PulE/PilB (COG2804): CPF_RS10205 (WP_003458669.1, 462 aa), CPF_RS12550 (WP_003462253.1, 562 aa)
- GspF, Type II secretion system/type IV pilus membrane platform protein GspF/PulF/PilC (COG1459): CPF_RS10200 (WP_011590966.1, 339 aa), CPF_RS12545 (WP_003460117.1, 401 aa)
- GspL, Type II secretion system/type IV pilus alignment protein GspL/PulL/PilM (COG4972): CPF_RS12525 (WP_041702727.1, 384 aa)
- GspM, Type II secretion system/type IV pilus alignment protein GspM/PulM/PilN (COG3166): CPF_RS12520 (WP_003460111.1, 188 aa)
- GspO, Type II secretion system/type IV prepilin peptidase GspO/PulO/PilD (COG1989): CPF_RS12555 (WP_003454467.1, 247 aa)
- GspO, Type II secretion system/type IV prepilin peptidase GspO/PulO/PilD (COG2165): CPF_RS12510 (WP_011591098.1, 333 aa), CPF_RS12540 (WP_003460140.1, 172 aa), CPF_RS12560 (WP_003460119.1, 140 aa)
- PilO, Type II secretion system/type IV pilus alignment protein PilO (COG3167): CPF_RS12515 (WP_011591099.1, 405 aa)
- PilT, Type IV pilus retraction ATPase PilT/PilU (COG2805): CPF_RS09825 (WP_011590949.1, 350 aa)
- PilW, Type IV pilus minor pilin/pseudopilin PilW (COG4966): CPF_RS12500 (WP_011591096.1, 186 aa)
Not found in this genome: EpsS (COG6003), FimT (COG4970), GspC (COG3031), GspD (COG1450), GspN (COG6001), GspS (COG6002), ComE (COG4796), PulJ (COG4795), FimV (COG3170), PilA (COG4969), PilE (COG4968), PilF (COG3063), PilJ (COG6004), PilV (COG4967), PilX (COG4726), PilY1 (COG3419), PilX2 (COG6006), PilY2 (COG6005)
